Pathway: Xylene degradation - Staphylococcus lloydii
KEGG pathway sllo00622
Organism: Staphylococcus lloydii (Prokaryotes > Bacteria > Bacilli > Staphylococcus)
Projected from a reference pathway through KEGG orthologs, so not all of it need apply to this organism.
Class: Metabolism > Xenobiotics biodegradation and metabolism

Reactions:
  4-Methylcatechol => 2-Hydroxy-5-methyl-cis,cis-muconic semialdehyde. 4-Methylcatechol + Oxygen <=> 2-Hydroxy-5-methyl-cis,cis-muconic semialdehyde (R05295, EC 1.13.11.2). Catalysed by catechol 2,3-dioxygenase: ISP08_02425.
  2-Hydroxy-5-methyl-cis,cis-muconate <=> 2-Oxo-5-methyl-cis-muconate (R05389, EC 5.3.2.6). Catalysed by 4-oxalocrotonate tautomerase: ISP08_07320.
  2,3-Dihydroxytoluene => 2-Hydroxy-6-keto-2,4-heptadienoate. 2,3-Dihydroxytoluene + Oxygen <=> 2-Hydroxy-6-keto-2,4-heptadienoate (R04089, EC 1.13.11.2). Catalysed by catechol 2,3-dioxygenase: ISP08_02425.
